NADH dehydrogenase in Clostridium cellulosi

Genome GCA_000953215.1 (Clostridia); 4 of 15 orthologous groups present.

- NuoL, Membrane H+-translocase/NADH:ubiquinone oxidoreductase subunit 5 (chain L)/Multisubunit Na+/H+ antiporter, MnhA subunit (COG1009; EC 7.1.1.2): CCDG5_0943 (CDZ24062.1, 646 aa)
  a ubiquinone + NADH + 5 H(+)(in) = a ubiquinol + NAD(+) + 4 H(+)(out)
- NuoI, Formate hydrogenlyase subunit 6/NADH:ubiquinone oxidoreductase 23 kD subunit (chain I) (COG1143; EC 7.1.1.2): CCDG5_0948 (CDZ24067.1, 133 aa)
  a ubiquinone + NADH + 5 H(+)(in) = a ubiquinol + NAD(+) + 4 H(+)(out)
- NuoF, NADH:ubiquinone oxidoreductase, NADH-binding 51 kD subunit (chain F) (COG1894; EC 7.1.1.2): CCDG5_0743 (CDZ23872.1, 596 aa)
  a ubiquinone + NADH + 5 H(+)(in) = a ubiquinol + NAD(+) + 4 H(+)(out)
- NuoE, NADH:ubiquinone oxidoreductase 24 kD subunit (chain E) (COG1905; EC 7.1.1.2): CCDG5_0740 (CDZ23869.1, 164 aa)
  a ubiquinone + NADH + 5 H(+)(in) = a ubiquinol + NAD(+) + 4 H(+)(out)
Not found in this genome: NuoB (COG0377), NuoD (COG0649), NuoK (COG0713), NuoA (COG0838), NuoJ (COG0839), NuoC (COG0852), NuoH (COG1005), NuoN (COG1007), NuoM (COG1008), NuoG (COG1034), NDUFA12 (COG3761)
